# Pentose phosphate pathway - Candidatus Xianfuyuplasma coldseepsis
KEGG pathway xcl00030
Organism: Candidatus Xianfuyuplasma coldseepsis (Prokaryotes > Bacteria > Mycoplasmatota > Xianfuyuplasma)
Genes are placed on KEGG's reference pathway by orthology. The organism may not use every step.
Class: Metabolism > Carbohydrate metabolism

Pentose phosphate pathway, non-oxidative phase, fructose-6P => ribose-5P (module M00007, complete in this genome)
1) D-Fructose 6-phosphate + D-Glyceraldehyde 3-phosphate <=> D-Erythrose 4-phosphate + D-Xylulose 5-phosphate (R01067, EC 2.2.1.1). Catalysed by transketolase: tkt (G4Z02_01245).
2) D-Erythrose 4-phosphate + D-Fructose 6-phosphate <=> Sedoheptulose 7-phosphate + D-Glyceraldehyde 3-phosphate. Sedoheptulose 7-phosphate + D-Glyceraldehyde 3-phosphate <=> D-Erythrose 4-phosphate + D-Fructose 6-phosphate (R08575, EC 2.2.1.2). Catalysed by transaldolase: fsa (G4Z02_07095).
3) Sedoheptulose 7-phosphate + D-Glyceraldehyde 3-phosphate <=> D-Ribose 5-phosphate + D-Xylulose 5-phosphate (R01641, EC 2.2.1.1). Catalysed by transketolase: tkt.
4) D-Xylulose 5-phosphate <=> D-Ribulose 5-phosphate. D-Ribulose 5-phosphate <=> D-Xylulose 5-phosphate (R01529, EC 5.1.3.1). Catalysed by ribulose-phosphate 3-epimerase: rpe (G4Z02_07445).
5) D-Ribulose 5-phosphate <=> D-Ribose 5-phosphate. D-Ribose 5-phosphate <=> D-Ribulose 5-phosphate (R01056, EC 5.3.1.6). Catalysed by ribose 5-phosphate isomerase B: rpiB (G4Z02_06500).

Pentose phosphate pathway (Pentose phosphate cycle) (module M00004, partly present)
1) beta-D-Glucose 6-phosphate => D-Glucono-1,5-lactone 6-phosphate. beta-D-Glucose 6-phosphate + NADP+ <=> D-Glucono-1,5-lactone 6-phosphate + NADPH + H+ (R02736, EC 1.1.1.363, 1.1.1.49). Catalysed by glucose-6-phosphate 1-dehydrogenase: zwf (G4Z02_02380). Alternatively: beta-D-Glucose 6-phosphate + NAD+ <=> D-Glucono-1,5-lactone 6-phosphate + NADH + H+ (R10907, EC 1.1.1.363). Catalysed by glucose-6-phosphate 1-dehydrogenase: zwf.
2) D-Glucono-1,5-lactone 6-phosphate => 6-Phospho-D-gluconate. Reaction R02035. No gene is listed for this step.
3) 6-Phospho-D-gluconate => D-Ribulose 5-phosphate. 6-Phospho-D-gluconate + NADP+ <=> D-Ribulose 5-phosphate + CO2 + NADPH + H+ (R01528, EC 1.1.1.44). Catalysed by 6-phosphogluconate dehydrogenase: gnd (G4Z02_04805). Alternatively: 6-Phospho-D-gluconate + NAD+ <=> D-Ribulose 5-phosphate + CO2 + NADH + H+ (R10221, EC 1.1.1.343). Catalysed by 6-phosphogluconate dehydrogenase: gnd.
4) D-Ribulose 5-phosphate <=> D-Xylulose 5-phosphate. Reaction R01529 (rpe), as in step 4 of module M00007.
5) From the product of step 3: D-Ribulose 5-phosphate <=> D-Ribose 5-phosphate. Reaction R01056 (rpiB), as in step 5 of module M00007.
6) D-Ribose 5-phosphate + D-Xylulose 5-phosphate <=> Sedoheptulose 7-phosphate + D-Glyceraldehyde 3-phosphate. Reaction R01641 (tkt), as in step 3 of module M00007.
7) Sedoheptulose 7-phosphate + D-Glyceraldehyde 3-phosphate <=> D-Erythrose 4-phosphate + D-Fructose 6-phosphate. Reaction R08575 (fsa), as in step 2 of module M00007.
8) D-Erythrose 4-phosphate + D-Xylulose 5-phosphate <=> D-Fructose 6-phosphate + D-Glyceraldehyde 3-phosphate. Reaction R01067 (tkt), as in step 1 of module M00007.
9) D-Fructose 6-phosphate <=> alpha-D-Glucose 6-phosphate. alpha-D-Glucose 6-phosphate <=> D-Fructose 6-phosphate (R13199, EC 5.3.1.9). Catalysed by glucose-6-phosphate isomerase: G4Z02_03755.
10) alpha-D-Glucose 6-phosphate <=> beta-D-Glucose 6-phosphate (R02739, EC 5.3.1.9). Catalysed by glucose-6-phosphate isomerase: G4Z02_03755.

Formaldehyde assimilation, ribulose monophosphate pathway (module M00345, partly present)
1) D-Ribulose 5-phosphate + Formaldehyde <=> D-arabino-Hex-3-ulose 6-phosphate. Reaction R05338. No gene is listed for this step.
2) D-arabino-Hex-3-ulose 6-phosphate <=> D-Fructose 6-phosphate. Reaction R05339. No gene is listed for this step.
3) D-Fructose 6-phosphate => D-Fructose 1,6-bisphosphate. ATP + D-Fructose 6-phosphate <=> ADP + D-Fructose 1,6-bisphosphate (R00756, EC 2.7.1.11). Catalysed by 6-phosphofructokinase 1: pfkA (G4Z02_02990); ATP-dependent phosphofructokinase / diphosphate-dependent phosphofructokinase: G4Z02_02070, G4Z02_07105.
4) D-Fructose 1,6-bisphosphate <=> D-Glyceraldehyde 3-phosphate. D-Fructose 1,6-bisphosphate <=> Glycerone phosphate + D-Glyceraldehyde 3-phosphate (R01068, EC 4.1.2.13). Catalysed by fructose-bisphosphate aldolase, class II: fba (G4Z02_04245).

Further reactions
* D-Ribose 5-phosphate <=> 5-Phospho-alpha-D-ribose 1-diphosphate. ATP + D-Ribose 5-phosphate <=> AMP + 5-Phospho-alpha-D-ribose 1-diphosphate (R01049, EC 2.7.6.1). Catalysed by ribose-phosphate pyrophosphokinase: G4Z02_04065.
* D-Fructose 6-phosphate <=> D-Fructose 1,6-bisphosphate. Diphosphate + D-Fructose 6-phosphate <=> Orthophosphate + D-Fructose 1,6-bisphosphate (R00764, EC 2.7.1.90). Catalysed by ATP-dependent phosphofructokinase / diphosphate-dependent phosphofructokinase: G4Z02_02070, G4Z02_07105.
* alpha-D-Glucose 6-phosphate <=> beta-D-Fructose 6-phosphate (R02740, EC 5.3.1.9). Catalysed by glucose-6-phosphate isomerase: G4Z02_03755.
* alpha-D-Ribose 1-phosphate <=> D-Ribose 5-phosphate (R01057, EC 5.4.2.2, 5.4.2.7). Catalysed by phosphoglucomutase: G4Z02_00530; phosphopentomutase: deoB (G4Z02_08870).
* 2-Deoxy-D-ribose 1-phosphate <=> 2-Deoxy-D-ribose 5-phosphate (R02749, EC 5.4.2.7). Catalysed by phosphopentomutase: deoB.
* 2-Deoxy-D-ribose 5-phosphate <=> D-Glyceraldehyde 3-phosphate. 2-Deoxy-D-ribose 5-phosphate <=> D-Glyceraldehyde 3-phosphate + Acetaldehyde (R01066, EC 4.1.2.4). Catalysed by deoxyribose-phosphate aldolase: deoC (G4Z02_08770).

Modules complete in this genome
* PRPP biosynthesis, ribose-5P => PRPP (M00005)
* Pentose phosphate pathway, non-oxidative phase, fructose-6P => ribose-5P (M00007)
